Fatty acid beta-oxidation in Anas zonorhyncha

Class: Lipid metabolism. Proteins placed by automatic annotation (unreviewed entries).

Member: carnitine O-palmitoyltransferase (EC 2.3.1.21). Genes: ENSAZOG00000005591.1 (A0A8B9UI99), ENSAZOG00000007319.1 (A0A8B9UM95)
  (R)-carnitine + hexadecanoyl-CoA = O-hexadecanoyl-(R)-carnitine + CoA [RHEA:12661]
Member: carnitine O-palmitoyltransferase (EC 2.3.1.21); carnitine O-octanoyltransferase (EC 2.3.1.137). Genes: ENSAZOG00000007447.1 (A0A8B9ULZ9)
  (R)-carnitine + hexadecanoyl-CoA = O-hexadecanoyl-(R)-carnitine + CoA [RHEA:12661]
  octanoyl-CoA + (R)-carnitine = O-octanoyl-(R)-carnitine + CoA [RHEA:17177]
  4,8-dimethylnonanoyl-CoA + (R)-carnitine = O-4,8-dimethylnonanoyl-(R)-carnitine + CoA [RHEA:44860]
  (R)-carnitine + (9Z)-octadecenoyl-CoA = O-(9Z)-octadecenoyl-(R)-carnitine + CoA [RHEA:44856]
  tetradecanoyl-CoA + (R)-carnitine = O-tetradecanoyl-(R)-carnitine + CoA [RHEA:44832]
  (5Z)-tetradecenoyl-CoA + (R)-carnitine = O-(5Z)-tetradecenoyl-(R)-carnitine + CoA [RHEA:44852]
  decanoyl-CoA + (R)-carnitine = O-decanoyl-(R)-carnitine + CoA [RHEA:44828]
  (R)-carnitine + octadecanoyl-CoA = O-octadecanoyl-(R)-carnitine + CoA [RHEA:44840]
  eicosanoyl-CoA + (R)-carnitine = O-eicosanoyl-(R)-carnitine + CoA [RHEA:44844]
  dodecanoyl-CoA + (R)-carnitine = O-dodecanoyl-R-carnitine + CoA [RHEA:40279]
  (9Z)-tetradecenoyl-CoA + (R)-carnitine = O-(9Z)-tetradecenoyl-(R)-carnitine + CoA [RHEA:44848]
Member: enoyl-CoA hydratase (EC 4.2.1.17); long-chain-3-hydroxyacyl-CoA dehydrogenase (EC 1.1.1.211). Genes: ENSAZOG00000017742.1 (A0A8B9VQL3)
  a (3S)-3-hydroxyacyl-CoA = a (2E)-enoyl-CoA + H2O [RHEA:16105]
  a 4-saturated-(3S)-3-hydroxyacyl-CoA = a (3E)-enoyl-CoA + H2O [RHEA:20724]
  (3S)-hydroxyhexadecanoyl-CoA + NAD(+) = 3-oxohexadecanoyl-CoA + NADH + H(+) [RHEA:31159]
  (3S)-hydroxydecanoyl-CoA + NAD(+) = 3-oxodecanoyl-CoA + NADH + H(+) [RHEA:31187]
  (3S)-hydroxyoctanoyl-CoA + NAD(+) = 3-oxooctanoyl-CoA + NADH + H(+) [RHEA:31195]
  (3S)-hydroxyhexadecanoyl-CoA = (2E)-hexadecenoyl-CoA + H2O [RHEA:31163]
  (3S)-3-hydroxydodecanoyl-CoA + NAD(+) = 3-oxododecanoyl-CoA + NADH + H(+) [RHEA:31179]
  (3S)-hydroxytetradecanoyl-CoA + NAD(+) = 3-oxotetradecanoyl-CoA + NADH + H(+) [RHEA:31167]
  (3S)-3-hydroxydodecanoyl-CoA = (2E)-dodecenoyl-CoA + H2O [RHEA:31075]
  (3S)-hydroxyoctanoyl-CoA = (2E)-octenoyl-CoA + H2O [RHEA:31199]
  1'-[1,2-di-(9Z,12Z-octadecadienoyl)-sn-glycero-3-phospho]-3'-[1-(9Z,12Z-octadecadienoyl)-sn-glycero-3-phospho]-glycerol + (9Z,12Z)-octadecadienoyl-CoA = 1',3'-bis-[1,2-di-(9Z,12Z-octadecadienoyl)-sn-glycero-3-phospho]-glycerol + CoA [RHEA:43672]
  1'-[1,2-di-(9Z,12Z-octadecadienoyl)-sn-glycero-3-phospho]-3'-[1-(9Z,12Z-octadecadienoyl)-sn-glycero-3-phospho]-glycerol + hexadecanoyl-CoA = 1'-[1,2-di-(9Z,12Z-octadecadienoyl)-sn-glycero-3-phospho]-3'-[1-(9Z,12Z-octadecadienoyl)-2-hexadecanoyl-sn-glycero-3-phospho]-glycerol + CoA [RHEA:43680]
  a long-chain (3S)-3-hydroxy fatty acyl-CoA + NAD(+) = a long-chain 3-oxo-fatty acyl-CoA + NADH + H(+) [RHEA:52656]
  1'-[1,2-di-(9Z,12Z-octadecadienoyl)-sn-glycero-3-phospho]-3'-[1-(9Z,12Z-octadecadienoyl)-sn-glycero-3-phospho]-glycerol + (9Z)-octadecenoyl-CoA = 1'-[1,2-di-(9Z,12Z-octadecadienoyl)-sn-glycero-3-phospho]-3'-[1-(9Z,12Z-octadecadienoyl)-2-(9Z-octadecenoyl)-sn-glycero-3-phospho]-glycerol + CoA [RHEA:43676]
Member: carnitine O-octanoyltransferase (EC 2.3.1.137). Genes: ENSAZOG00000011191.1 (A0A8B9V094)
  octanoyl-CoA + (R)-carnitine = O-octanoyl-(R)-carnitine + CoA [RHEA:17177]
  4,8-dimethylnonanoyl-CoA + (R)-carnitine = O-4,8-dimethylnonanoyl-(R)-carnitine + CoA [RHEA:44860]
Member: 3-hydroxyacyl-CoA dehydrogenase (EC 1.1.1.35); enoyl-CoA hydratase (EC 4.2.1.17); Delta(3)-Delta(2)-enoyl-CoA isomerase (EC 5.3.3.8). Genes: ENSAZOG00000016591.1 (A0A8B9VTP3)
  a (3S)-3-hydroxyacyl-CoA + NAD(+) = a 3-oxoacyl-CoA + NADH + H(+) [RHEA:22432]
  a 4-saturated-(3S)-3-hydroxyacyl-CoA = a (3E)-enoyl-CoA + H2O [RHEA:20724]
  a (3E)-enoyl-CoA = a 4-saturated (2E)-enoyl-CoA [RHEA:45228]
  a (3Z)-enoyl-CoA = a 4-saturated (2E)-enoyl-CoA [RHEA:45900]
  (3S)-hydroxyhexadecanoyl-CoA + NAD(+) = 3-oxohexadecanoyl-CoA + NADH + H(+) [RHEA:31159]
  (3S)-hydroxyhexanoyl-CoA = (2E)-hexenoyl-CoA + H2O [RHEA:30547]
  (3S)-hydroxydecanoyl-CoA = (2E)-decenoyl-CoA + H2O [RHEA:31191]
  (3S)-hydroxydecanoyl-CoA + NAD(+) = 3-oxodecanoyl-CoA + NADH + H(+) [RHEA:31187]
  (3E)-decenoyl-CoA = (2E)-decenoyl-CoA [RHEA:45752]
  (3E)-hexenoyl-CoA = (2E)-hexenoyl-CoA [RHEA:45736]
  (3S)-hydroxyhexadecanoyl-CoA = (2E)-hexadecenoyl-CoA + H2O [RHEA:31163]
  (3Z)-hexenoyl-CoA = (2E)-hexenoyl-CoA [RHEA:45748]
  (3E,5Z)-tetradecadienoyl-CoA = (2E,5Z)-tetradecadienoyl-CoA [RHEA:47464]
  (3E,5Z)-octadienoyl-CoA = (2E,5Z)-octadienoyl-CoA [RHEA:49932]
  (3S)-hydroxyhexadecanedioyl-CoA + NAD(+) = 3-oxohexadecanedioyl-CoA + NADH + H(+) [RHEA:40267]
  (2E)-hexadecenedioyl-CoA + H2O = (3S)-hydroxyhexadecanedioyl-CoA [RHEA:40259]
  (2S,3S)-3-hydroxy-2-methylbutanoyl-CoA = (2E)-2-methylbut-2-enoyl-CoA + H2O [RHEA:31119]
Other members. Genes: ENSAZOG00000009102.1 (A0A8B9UYU3)
